L-leucine degradation in Junco hyemalis

Class: Amino-acid degradation. Proteins placed by automatic annotation (unreviewed entries).

Sub-pathway: (S)-3-hydroxy-3-methylglutaryl-CoA from 3-isovaleryl-CoA
Step 1 of 3: isovaleryl-CoA dehydrogenase (EC 1.3.8.4); short-chain acyl-CoA dehydrogenase (EC 1.3.8.1). Genes: ENSJHYG00000007244.1 (A0A8C5IT63)
  3-methylbutanoyl-CoA + oxidized [electron-transfer flavoprotein] + H(+) = 3-methylbut-2-enoyl-CoA + reduced [electron-transfer flavoprotein] [RHEA:12276]
  pentanoyl-CoA + oxidized [electron-transfer flavoprotein] + H(+) = (2E)-pentenoyl-CoA + reduced [electron-transfer flavoprotein] [RHEA:43456]
  butanoyl-CoA + oxidized [electron-transfer flavoprotein] + H(+) = (2E)-butenoyl-CoA + reduced [electron-transfer flavoprotein] [RHEA:24004]
  hexanoyl-CoA + oxidized [electron-transfer flavoprotein] + H(+) = (2E)-hexenoyl-CoA + reduced [electron-transfer flavoprotein] [RHEA:43464]
Step 1 of 3: isovaleryl-CoA dehydrogenase (EC 1.3.8.4); short-chain acyl-CoA dehydrogenase (EC 1.3.8.1). Genes: ENSJHYG00000007244.1 (A0A8C5NM81)
  3-methylbutanoyl-CoA + oxidized [electron-transfer flavoprotein] + H(+) = 3-methylbut-2-enoyl-CoA + reduced [electron-transfer flavoprotein] [RHEA:12276]
  hexanoyl-CoA + oxidized [electron-transfer flavoprotein] + H(+) = (2E)-hexenoyl-CoA + reduced [electron-transfer flavoprotein] [RHEA:43464]
  butanoyl-CoA + oxidized [electron-transfer flavoprotein] + H(+) = (2E)-butenoyl-CoA + reduced [electron-transfer flavoprotein] [RHEA:24004]
  pentanoyl-CoA + oxidized [electron-transfer flavoprotein] + H(+) = (2E)-pentenoyl-CoA + reduced [electron-transfer flavoprotein] [RHEA:43456]
Step 2 of 3: methylcrotonoyl-CoA carboxylase (EC 6.4.1.4). Genes: ENSJHYG00000010122.1 (A0A8C5J2U3)
  3-methylbut-2-enoyl-CoA + hydrogencarbonate + ATP = 3-methyl-(2E)-glutaconyl-CoA + ADP + phosphate + H(+) [RHEA:13589]
